Carnitine metabolism in Roseovarius aestuarii

Class: Amine and polyamine metabolism. Proteins placed by automatic annotation (unreviewed entries).

Member: carnitine 3-dehydrogenase (EC 1.1.1.108). Genes: lcdH_1 (ROA7745_00162, A0A1X7BL22)
  carnitine + NAD(+) = 3-dehydrocarnitine + NADH + H(+) [RHEA:19265]
